EMBL GEMs Vibrio gazogenes ATCC 43942: Alternate Carbon Metabolism
Organism: Vibrio gazogenes ATCC 43942
103 reactions and 102 genes.
The model file names no subsystems; reactions are grouped by the subsystem or pathway that their identifiers have in BiGG, VMH, KEGG or MetaCyc, so a group may be only a fragment of its pathway.

reaction | equation | compartment | EC | gene rule | PMID
2HH24DDH1: 2hh24dd hydratase | H2O + 2-Hydroxyhepta-2-4-dienedioate → 2,4-Dihydroxyhept-2-enedioate | cytosol | - | WP_088134749.1 | -
DHEDAA: 2,4-dihydroxyhept-2-ene-1,7-dioic acid aldolase | 2,4-Dihydroxyhept-2-enedioate → Pyruvate + Succinic semialdehyde | cytosol | 4.1.2.52 | - | -
MCITL2: Methylisocitrate lyase | Methylisocitrate ⇌ Pyruvate + Succinate | cytosol | 4.1.3.30 | WP_027694379.1 | -
5DGLCNR: 5-dehydro-D-gluconate reductase | 5-Dehydro-D-gluconate + H+ + NADPH ⇌ D-Gluconate + NADP+ | cytosol | 1.1.1.69 | WP_088132852.1 | -
GNK: Gluconokinase | ATP + D-Gluconate → 6-Phospho-D-gluconate + ADP + H+ | cytosol | 2.7.1.12 | WP_088135261.1 | -
A5PISO: Arabinose-5-phosphate isomerase | D-Ribulose 5-phosphate ⇌ D-Arabinose 5-phosphate | cytosol | 5.3.1.13 | WP_021019057.1 | -
AAMYL: Alpha-amylase | 1,4-alpha-D-glucan → Maltohexaose | cytosol | - | WP_088134866.1 | -
AMALT4: Amylomaltase (maltohexaose) | Maltose + Maltohexaose → D-Glucose + Maltoheptaose | cytosol | 2.4.1.25 | WP_088135149.1 | -
XYLI2: Xylose isomerase | D-Glucose ⇌ D-Fructose | cytosol | 5.3.1.5 | WP_021019942.1 | -
HEX7: Hexokinase (D-fructose:ATP) | ATP + D-Fructose → ADP + D-Fructose 6-phosphate + H+ | cytosol | 2.7.1.4 | WP_088133209.1 or WP_088135170.1 | -
M1PD: Mannitol-1-phosphate 5-dehydrogenase | D-Mannitol 1-phosphate + NAD+ ⇌ D-Fructose 6-phosphate + H+ + NADH | cytosol | 1.1.1.17 | WP_088135127.1 | -
MAN6PI: Mannose-6-phosphate isomerase | D-Mannose 6-phosphate ⇌ D-Fructose 6-phosphate | cytosol | 5.3.1.8 | WP_027694291.1 or WP_088133762.1 or WP_088134009.1 | -
SBTPD: Sorbitol-6-phosphate dehydrogenase | NAD+ + D-Sorbitol 6-phosphate ⇌ D-Fructose 6-phosphate + H+ + NADH | cytosol | 1.1.1.140 | WP_027694296.1 | -
MLTG5: Maltodextrin glucosidase (maltoheptaose) | H2O + Maltoheptaose → D-Glucose + Maltohexaose | cytosol | 3.2.1.20 | WP_088133684.1 | -
MLTG4: Maltodextrin glucosidase (maltohexaose) | H2O + Maltohexaose → D-Glucose + Maltopentaose | cytosol | 3.2.1.20 | WP_088133684.1 | -
AMALT3: Amylomaltase (maltopentaose) | Maltose + Maltopentaose → D-Glucose + Maltohexaose | cytosol | 2.4.1.25 | WP_088135149.1 | -
MLTP2: Maltodextrin phosphorylase (maltohexaose) | Maltohexaose + Phosphate ⇌ D-Glucose 1-phosphate + Maltopentaose | cytosol | 2.4.1.1 | WP_088135148.1 | -
MLTP1: Maltodextrin phosphorylase (maltopentaose) | Maltopentaose + Phosphate ⇌ D-Glucose 1-phosphate + Maltotetraose | cytosol | 2.4.1.1 | WP_088135148.1 | -
MLTP3: Maltodextrin phosphorylase (maltoheptaose) | Maltoheptaose + Phosphate ⇌ D-Glucose 1-phosphate + Maltohexaose | cytosol | 2.4.1.1 | WP_088135148.1 | -
PGMT: Phosphoglucomutase | D-Glucose 1-phosphate ⇌ D-Glucose 6-phosphate | cytosol | 5.4.2.5 | WP_088133330.1 or WP_088134498.1 or WP_088134795.1 | -
UGLT: UDPglucose--hexose-1-phosphate uridylyltransferase | Alpha-D-Galactose 1-phosphate + UDPglucose ⇌ D-Glucose 1-phosphate + UDPgalactose | cytosol | 2.7.7.12 | WP_088133030.1 | -
UDPG4E: UDPglucose 4-epimerase | UDPglucose ⇌ UDPgalactose | cytosol | 5.1.3.2 | WP_021019229.1 or WP_088133031.1 or WP_088133942.1 or WP_088133943.1 | -
AMALT2: Amylomaltase (maltotetraose) | Maltose + Maltotetraose → D-Glucose + Maltopentaose | cytosol | 2.4.1.25 | WP_088135149.1 | -
MLTG3: Maltodextrin glucosidase (maltopentaose) | H2O + Maltopentaose → D-Glucose + Maltotetraose | cytosol | 3.2.1.74 | WP_088133684.1 | -
MLTG2: Maltodextrin glucosidase (maltotetraose) | H2O + Maltotetraose → D-Glucose + Maltotriose | cytosol | - | WP_088133684.1 | -
AMALT1: Amylomaltase (maltotriose) | Maltose + Maltotriose → D-Glucose + Maltotetraose | cytosol | 2.4.1.25 | WP_088135149.1 | -
MLTG1: Maltodextrin glucosidase (maltotriose) | H2O + Maltotriose → D-Glucose + Maltose | cytosol | 3.2.1.20 | WP_088133684.1 | -
AB6PGH: Arbutin 6-phosphate glucohydrolase | Arbutin 6-phosphate + H2O → D-Glucose 6-phosphate + Hydroquinone | cytosol | 3.2.1.86 | WP_021021362.1 or WP_088134728.1 | -
ACM6PH: N-acetylmuramate 6-phosphate hydrolase | N-acetylmuramate 6-phosphate + H2O → N-Acetyl-D-glucosamine 6-phosphate + D-Lactate | cytosol | 4.2.1.126 | WP_021020680.1 | -
AGDC: N-acetylglucosamine-6-phosphate deacetylase | N-Acetyl-D-glucosamine 6-phosphate + H2O → Acetate + D-Glucosamine 6-phosphate | cytosol | 3.5.1.25 | WP_088134407.1 | -
G6PDA: Glucosamine-6-phosphate deaminase | D-Glucosamine 6-phosphate + H2O → D-Fructose 6-phosphate + Ammonium | cytosol | 3.5.99.6 | WP_088134408.1 | -
ALCD19: Alcohol dehydrogenase (glycerol) | D-Glyceraldehyde + H+ + NADH ⇌ Glycerol + NAD+ | cytosol | 1.1.1.72 | WP_021020909.1 | -
GLYK: Glycerol kinase | ATP + Glycerol → ADP + Glycerol 3-phosphate + H+ | cytosol | 2.7.1.30 | WP_088135085.1 | -
G3PD2: Glycerol-3-phosphate dehydrogenase (NADP) | Glycerol 3-phosphate + NADP+ ⇌ Dihydroxyacetone phosphate + H+ + NADPH | cytosol | 1.1.1.94 | WP_051116182.1 | -
ALKP: Alkaline phosphatase | Dihydroxyacetone phosphate + H2O → Dihydroxyacetone + Phosphate | cytosol | 3.1.3.2 | WP_088135327.1 | -
TGBPA: Tagatose-bisphosphate aldolase | D-Tagatose 1,6-biphosphate ⇌ Dihydroxyacetone phosphate + Glyceraldehyde 3-phosphate | cytosol | 4.1.2.40 | - | -
G3PT: Glycerol-3-phosphatase | Glycerol 3-phosphate + H2O → Glycerol + Phosphate | cytosol | 3.1.3.21 | WP_088133295.1 | -
ALCD4: Alcohol dehydrogenase (butanol) | NAD+ + Butanol ⇌ Butanal + H+ + NADH | cytosol | 1.1.1, 1.1.1.- | - | -
ALDD3y: Aldehyde dehydrogenase (propanal, NADP) | H2O + NADP+ + Propanal → 2 H+ + NADPH + Propionate (n-C3:0) | cytosol | - | WP_088134880.1 | -
ACCOAL: Acetate-CoA ligase (ADP-forming) | ATP + CoA + Propionate (n-C3:0) → ADP + Phosphate + Propanoyl-CoA | cytosol | 6.2.1.13 | WP_088133748.1 | -
MCITS: 2-methylcitrate synthase | H2O + Oxaloacetate + Propanoyl-CoA → 2-Methylcitrate + CoA + H+ | cytosol | 2.3.3.5 | WP_088133055.1 | -
MCITD: 2-methylcitrate dehydratase | 2-Methylcitrate → Cis-2-Methylaconitate + H2O | cytosol | 4.2.1.79 | WP_088133053.1 | -
MICITDr: 2-methylisocitrate dehydratase | Cis-2-Methylaconitate + H2O ⇌ Methylisocitrate | cytosol | 4.2.1.99 | WP_021020596.1 | -
PTA2: Phosphate acetyltransferase | Phosphate + Propanoyl-CoA → CoA + Propanoyl phosphate | cytosol | 2.3.1.8 | WP_021018974.1 | -
PPAKr: Propionate kinase | ADP + Propanoyl phosphate ⇌ ATP + Propionate (n-C3:0) | cytosol | 2.7.2.15 | WP_021019197.1 | -
ALLTAMH: Allantoate amidohydrolase | Allantoate + 2 H+ + 2 H2O → CO2 + 2 Ammonium + (-)-Ureidoglycolate | cytosol | 3.5.3.9 | WP_088134843.1 | -
ARABDI: L-fucose isomerase | D Arabinose ⇌ D-Ribulose | cytosol | 5.3.1.3 | WP_088133593.1 | -
ARAI: L-arabinose isomerase | L-Arabinose ⇌ L-Ribulose | cytosol | 5.3.1.4 | WP_021021206.1 | -
RBK_L1: L-ribulokinase (L-ribulose) | ATP + L-Ribulose → ADP + H+ + L-Ribulose 5-phosphate | cytosol | 2.7.1.16 | WP_088133837.1 | -
RBP4E: L-ribulose-phosphate 4-epimerase | L-Ribulose 5-phosphate ⇌ D-Xylulose 5-phosphate | cytosol | 5.1.3.4 | WP_088134136.1 or WP_088134558.1 | -
ASCBPL: L-ascorbate 6-phosphate lactonase | L-ascorbate-6-phosphate + H2O → 3-keto-L-gulonate-6-phosphate + H+ | cytosol | 3.1.1.- | WP_021020829.1 | -
KG6PDC: 3-keto-L-gulonate 6-phosphate decarboxylase | 3-keto-L-gulonate-6-phosphate + H+ → CO2 + L-Xylulose 5-phosphate | cytosol | 4.1.1.85 | WP_021020578.1 or WP_021020823.1 | -
X5PL3E: L-xylulose 5-phosphate 3-epimerase | L-Xylulose 5-phosphate → L-Ribulose 5-phosphate | cytosol | 5.1.3.22 | WP_021020580.1 or WP_088134558.1 | -
BGLA1: 6-phospho-beta-glucosidase | H2O + 6pgg c → D-Glucose 6-phosphate + D-Glucose | cytosol | - | WP_021021362.1 or WP_088134728.1 | -
CDGUNPD: 3,5-cyclic-nucleotide phosphodiesterase | H2O + Cyclic diguanosine monophosphate → H+ + 5-Phosphoguanylyl(3->5)guanosine | cytosol | - | WP_021018963.1 or WP_021019163.1 or WP_021021162.1 or WP_027694120.1 or WP_039837390.1 or WP_088133594.1 or WP_088134149.1 or WP_088134387.1 or WP_088134735.1 or WP_088134837.1 or WP_088135190.1 | -
DC6PH: Diacetylchitobiose-6-phosphate hydrolase | Diacetylchitobiose-6-phosphate + H2O → N-Acetyl-D-glucosamine + N-Acetyl-D-glucosamine 6-phosphate | cytosol | - | - | -
DRBK: Deoxyribokinase | ATP + Deoxyribose → 2-Deoxy-D-ribose 5-phosphate + ADP + H+ | cytosol | 2.7.1.15 | WP_021020802.1 | -
DRPA: Deoxyribose-phosphate aldolase | 2-Deoxy-D-ribose 5-phosphate → Acetaldehyde + Glyceraldehyde 3-phosphate | cytosol | 4.1.2.4 | WP_088133510.1 or WP_088134225.1 | -
ALDD2x: Aldehyde dehydrogenase (acetaldehyde, NAD) | Acetaldehyde + H2O + NAD+ → Acetate + 2 H+ + NADH | cytosol | 1.2.1.5 | WP_088134880.1 | -
ALDD2y: Aldehyde dehydrogenase (acetaldehyde, NADP) | Acetaldehyde + H2O + NADP+ → Acetate + 2 H+ + NADPH | cytosol | 1.2.1.5 | WP_088134880.1 | -
PPM2: Phosphopentomutase 2 (deoxyribose) | 2-Deoxy-D-ribose 1-phosphate ⇌ 2-Deoxy-D-ribose 5-phosphate | cytosol | 5.4.2.7 | - | -
DTARTD: D(-)-tartrate dehydratase | D-tartrate → H2O + Oxaloacetate | cytosol | 4.2.1.81 | WP_021021592.1 | -
FAO4: Fatty acid oxidation (Butanoyl-CoA ) | Butanoyl-CoA + FAD + H2O + NAD+ → Acetoacetyl-CoA + FADH2 + H+ + NADH | cytosol | - | WP_088133431.1 and WP_088133865.1 | -
FFSD: Beta-fructofuranosidase | H2O + Sucrose 6-phosphate → D-Fructose + D-Glucose 6-phosphate | cytosol | 3.2.1.26 | WP_088133210.1 | -
FRUK: Fructose-1-phosphate kinase | ATP + D-Fructose 1-phosphate → ADP + D-Fructose 1,6-bisphosphate + H+ | cytosol | 2.7.1.56 | WP_088134834.1 | -
G2PP: Glycerol-2-phosphate phosphatase | Glycerol 2-phosphate + H2O → Glycerol + Phosphate | cytosol | 3.1.3.19 | WP_021020761.1 | -
GALCTLO: L-galactonate oxidoreductase | L-Galactonate + NAD+ → H+ + NADH + D-Tagaturonate | cytosol | 1.1.1. | - | -
GUI2: Glucuronate isomerase (D-galacturonate) | D-Galacturonate ⇌ D-Tagaturonate | cytosol | 5.3.1.12 | WP_088133686.1 | -
GALM2pp: Aldose-1-epimerase | Beta D-Galactose → D-Galactose | periplasm | 5.1.3.3 | WP_088134874.1 | -
GALS3: A-galactosidase (melibiose) | H2O + Melibiose → D-Galactose + D-Glucose | cytosol | 3.2.1.22 | WP_088133684.1 or WP_088134774.1 | -
GALKr: Galactokinase | ATP + D-Galactose ⇌ ADP + Alpha-D-Galactose 1-phosphate + H+ | cytosol | 2.7.1.6 | WP_088133028.1 | -
GUI1: Glucuronate isomerase (D-glucuronate) | D-Glucuronate ⇌ D-Fructuronate | cytosol | 5.3.1.12 | WP_088133686.1 | -
MANAO: Mannonate oxidoreductase | D-Mannonate + NAD+ ⇌ D-Fructuronate + H+ + NADH | cytosol | 1.1.1.57 | WP_088133685.1 | -
HPYRI: Hydroxypyruvate isomerase | Hydroxypyruvate ⇌ 2-Hydroxy-3-oxopropanoate | cytosol | 5.3.1.22 | - | -
TRSARr: Tartronate semialdehyde reductase | 2-Hydroxy-3-oxopropanoate + H+ + NADH ⇌ (R)-Glycerate + NAD+ | cytosol | 1.1.1.60 | WP_021018945.1 or WP_088133675.1 | -
HPYRRx: Hydroxypyruvate reductase (NADH) | H+ + Hydroxypyruvate + NADH → (R)-Glycerate + NAD+ | cytosol | 1.1.1.81 | WP_088134013.1 or WP_088134101.1 or WP_088135107.1 | -
HPYRRy: Hydroxypyruvate reductase (NADPH) | H+ + Hydroxypyruvate + NADPH → (R)-Glycerate + NADP+ | cytosol | 1.1.1.81 | WP_088134013.1 | -
HXCT: Acetyl-CoA:hexanoate-CoA transferase | Acetyl-CoA + Hexanoate (n-C6:0) → Acetate + Hexanoyl-CoA (n-C6:0CoA) | cytosol | 2.8.3.8 | - | -
IDOND: L-idonate 5-dehydrogenase | 5-Dehydro-D-gluconate + H+ + NADH ⇌ L-Idonate + NAD+ | cytosol | 1.1.1.366 | WP_088132853.1 | -
IDOND2: L-indonate 5-dehydrogenase (NADP) | 5-Dehydro-D-gluconate + H+ + NADPH → L-Idonate + NADP+ | cytosol | 1.1.1.264 | WP_088132853.1 | -
LACZ: B-galactosidase | H2O + Lactose → D-Galactose + D-Glucose | cytosol | 3.2.1.23 | WP_021021639.1 or WP_088135229.1 | -
LCADi: Lactaldehyde dehydrogenase | H2O + L-Lactaldehyde + NAD+ → 2 H+ + L-Lactate + NADH | cytosol | 1.2.1.22 | WP_088134347.1 or WP_088134880.1 | -
MMM: Methylmalonyl-CoA mutase | Succinyl-CoA → (S)-Methylmalonyl-CoA | cytosol | - | - | -
MNNH: D-mannonate hydrolyase | D-Mannonate → 2-Dehydro-3-deoxy-D-gluconate + H2O | cytosol | 4.2.1.8 | WP_088133682.1 | -
DDGLK: 2-dehydro-3-deoxygluconokinase | 2-Dehydro-3-deoxy-D-gluconate + ATP → 2-Dehydro-3-deoxy-D-gluconate 6-phosphate + ADP + H+ | cytosol | 2.7.1.45 | WP_088133583.1 | -
OBTFL: 2-Oxobutanoate formate lyase | 2-Oxobutanoate + CoA → Formate + Propanoyl-CoA | cytosol | 2.3.1.54 | WP_021020129.1 or WP_088133518.1 or (WP_021020129.1 and WP_074373843.1) or (WP_021020129.1 and WP_074373843.1 and WP_088133518.1) | -
PACCOAL: Phenylacetate-CoA ligase | ATP + CoA + Phenylacetic acid → AMP + Phenylacetyl-CoA + Diphosphate | cytosol | 6.2.1.30 | WP_088135228.1 | -
PFK_2: Phosphofructokinase | ATP + D-Tagatose 6-phosphate → ADP + H+ + D-Tagatose 1,6-biphosphate | cytosol | 2.7.1.56 | WP_021020875.1 or WP_088134038.1 or WP_088134834.1 | -
PGLYCP: Phosphoglycolate phosphatase | 2-Phosphoglycolate + H2O → Glycolate + Phosphate | cytosol | 3.1.3.18 | WP_088134074.1 or WP_088134498.1 | -
PMANM: Phosphomannomutase | D-Mannose 1-phosphate ⇌ D-Mannose 6-phosphate | cytosol | 5.4.2.8 | WP_088134011.1 or WP_088135167.1 | -
PPM: Phosphopentomutase | Alpha-D-Ribose 1-phosphate ⇌ Alpha-D-Ribose 5-phosphate | cytosol | 5.4.2, 5.4.2.2, 5.4.2.7 | WP_088135167.1 | -
RBK: Ribokinase | ATP + D-Ribose → ADP + H+ + Alpha-D-Ribose 5-phosphate | cytosol | 2.7.1.15 | WP_088134810.1 | -
SUCR: Sucrose hydrolyzing enzyme | H2O + Sucrose → D-Fructose + D-Glucose | cytosol | 3.2.1.48 | WP_088133210.1 | -
TRE6PH: Trehalose-6-phosphate hydrolase | H2O + Alpha,alpha'-Trehalose 6-phosphate → D-Glucose 6-phosphate + D-Glucose | cytosol | 3.2.1.93 | WP_027694284.1 | -
TREHpp: Alpha,alpha-trehalase (periplasm) | H2O + Trehalose → 2 D-Glucose | periplasm | 3.2.1.28 | - | -
UACGALPpp: UDP-N-acetyl-D-galactosamine pyrophosphohydrolase (periplasm) | H2O + UDP-N-acetyl-D-galactosamine → N-Acetyl-D-galactosamine 1-phosphate + 2 H+ + UMP | periplasm | 3.6.1.45 | WP_088133385.1 | -
UACGAMPpp: UDP-N-acetyl-D-glucosamine pyrophosphohydrolase (periplasm) | H2O + UDP-N-acetyl-D-glucosamine → N-Acetyl-D-glucosamine 1-phosphate + 2 H+ + UMP | periplasm | 3.6.1.45 | WP_088133385.1 | -
UDPGALPpp: UDPgalactose pyrophosphohydrolase | H2O + UDPgalactose → Alpha-D-Galactose 1-phosphate + 2 H+ + UMP | periplasm | 3.6.1.45 | WP_088133385.1 | -
UDPGPpp: UDPglucose pyrophosphohydrolase | H2O + UDPglucose → D-Glucose 1-phosphate + 2 H+ + UMP | periplasm | 3.6.1.9 | WP_088133385.1 | -
UGLCURPpp: UDP-D-glucuronate pyrophosphohydrolase (periplasm) | H2O + UDP-D-glucuronate → D-Glucuronate 1-phosphate + 2 H+ + UMP | periplasm | - | WP_088133385.1 | -
XYLI1: Xylose isomerase | D-Xylose ⇌ D-Xylulose | cytosol | 5.3.1.5 | WP_021019942.1 | -
XYLK: Xylulokinase | ATP + D-Xylulose → ADP + H+ + D-Xylulose 5-phosphate | cytosol | 2.7.1.17 | WP_021019939.1 or WP_088133837.1 | -
XYLK2: L-xylulokinase | ATP + L-Xylulose → ADP + H+ + L-Xylulose 5-phosphate | cytosol | 2.7.1.53 | WP_088133837.1 or WP_088134580.1 | -